Organism: Brachypodium distachyon
Source: MapMan bin assignment (PLAZA 5.0)

Hydrolase acting on ester bond (14):
Bradi2g35130, LOC100823548, LOC100823982, LOC100825495, LOC100833448, LOC100834215, LOC100836520, LOC100837987, LOC100840115, LOC100840586, LOC100840692, LOC100840993, LOC100842756, LOC100846454

Glycosylase (146):
Bradi1g53590, LOC100824742, LOC100829566, LOC100832476, LOC100836659, LOC100828178, LOC100821205, LOC100822927, LOC100830144, LOC100837667, LOC100829282, LOC100821583, LOC100832774, LOC100825006, LOC100823649, LOC100846124, Bradi2g60535, LOC100825169, LOC100828098, Bradi2g18060, LOC100830100, LOC100841450, Bradi4g17311, LOC100824447, LOC100820891,
LOC100821491, LOC100831378, Bradi1g50436, LOC100839193, LOC100834825, LOC100823119, LOC100821973, LOC100845352, LOC100829063, Bradi3g45648, LOC100825798, LOC100840604, LOC100822990, Bradi3g33254, LOC100832832, Bradi0135s00100, LOC104581312, LOC100843357, LOC100835654, LOC100835346, LOC100838973, LOC100839380, LOC100842025, LOC104582955, LOC100841651,
LOC112270530, LOC100843896, LOC104581519, LOC100835141, LOC100842019, LOC100828989, LOC100834607, LOC100843404, LOC100823891, Bradi1g10892, LOC100830363, LOC129457441, LOC100822299, LOC100836097, LOC100845030, LOC100838528, LOC100826770, LOC100822045, LOC100840853, LOC100830804, Bradi3g42120, LOC100832048, LOC100839081, LOC100828221, LOC104582956,
Bradi5g13257, LOC100839827, LOC100827257, LOC100827869, LOC100830130, LOC100831774, LOC100822049, LOC100831151, LOC100845881, LOC100842821, LOC100827672, LOC100839995, LOC100826015, LOC100836825, LOC100846127, LOC100835947, LOC100838459, LOC100846247, LOC100830468, LOC100844073, LOC100846404, LOC100821391, LOC100826296, LOC100830157, LOC100827762,
LOC100828982, LOC100831111, LOC100836905, LOC100821496, Bradi0180s00100, LOC100830836, LOC100832076, LOC100822979, LOC100829851, LOC100831849, LOC100838220, LOC100823407, LOC112270555, LOC100840511, LOC100820942, Bradi2g59660, LOC100836986, LOC100833152, LOC100822901, LOC100822109, LOC100843088, LOC100823530, LOC100831756, LOC100822536, LOC100827852,
LOC100832305, LOC100844042, LOC104583109, LOC100824027, Bradi2g22228, LOC100833042, LOC100839500, LOC100825601, LOC100822225, LOC100833466, LOC100832176, LOC100840909, Bradi2g09200, LOC100827055, LOC100835619, LOC100839267, LOC100823513, LOC100824235, Bradi5g13265, LOC100828259, LOC100826286

Hydrolase acting on peptide bond (23):
- Bradi1g05743
- Bradi5g17455
- LOC100820865 (prolyl endopeptidase)
- LOC100823990 (ervatamin-B)
- LOC100824040 (ervatamin-C)
- LOC100824207 (acylamino-acid-releasing enzyme 1)
- LOC100824220 (ervatamin-B)
- LOC100824662 (macrodontain-1)
- LOC100824847 (ervatamin-C)
- LOC100825865 (probable Xaa-Pro aminopeptidase P)
- LOC100826002 (chymomexicain)
- LOC100827051 (ervatamin-B)
- LOC100827868 (cysteine proteinase EP-B 1)
- LOC100830777 (macrodontain-1)
- LOC100835136 (probable Xaa-Pro aminopeptidase P)
- LOC100837390 (prolyl endopeptidase)
- LOC100837577 (acylamino-acid-releasing enzyme 2)
- LOC100839174 (ervatamin-B)
- LOC100841730 (ervatamin-C)
- LOC100845444 (putative threonine aspartase)
- LOC100846480 (probable isoaspartyl peptidase/L-asparaginase 3)
- LOC100846764 (ervatamin-B)
- LOC104581928 (ervatamin-B)

Hydrolase acting on carbon-nitrogen bond, other than peptide bond (2):
LOC100839108 LOC100826836

Hydrolase acting on acid anhydride (26):
Bradi1g32222 Bradi3g06430 Bradi4g07680 Bradi4g44195 LOC100822194 LOC100822906 LOC100823793 LOC100823930 LOC100824625 LOC100825383 LOC100827306 LOC100828523 LOC100831953 LOC100832186 LOC100834806 LOC100834835 LOC100835768 LOC100835850 LOC100837969 LOC100839966 LOC100840842 LOC100842062 LOC100842067 LOC100845628 LOC100845693
LOC100846848

MapMan bin: Enzyme classification > EC_3 hydrolases
Identifier: 50.3
Parent bin: Enzyme classification
Child terms with annotated genes: Enzyme classification > EC_3 hydrolases > EC_3.1 hydrolase acting on ester bond (14); Enzyme classification > EC_3 hydrolases > EC_3.2 glycosylase (146); Enzyme classification > EC_3 hydrolases > EC_3.4 hydrolase acting on peptide bond (peptidase) (23); Enzyme classification > EC_3 hydrolases > EC_3.5 hydrolase acting on carbon-nitrogen bond, other than peptide bond (2); Enzyme classification > EC_3 hydrolases > EC_3.6 hydrolase acting on acid anhydride (26)
